Protein biosynthesis > ribosome biogenesis > small ribosomal subunit (SSU) > SSU proteome > component RPS27a
Triticum turgidum, MapMan bin assignment (PLAZA 5.0)

Identifier: 17.1.3.1.29
Parent bin: Protein biosynthesis > ribosome biogenesis > small ribosomal subunit (SSU) > SSU proteome

Genes assigned to this bin (4):
TRITD1Av1G043240, TRITD1Av1G210960, TRITD1Bv1G056200, TRITD1Bv1G107070
